Polypeptide chain elongation in Crucibulum laeve

Class: Protein biosynthesis. Proteins placed by automatic annotation (unreviewed entries).

Member. Genes: BDQ12DRAFT_737928 (A0A5C3LPA2)
  ATP + H2O = ADP + phosphate + H(+) [RHEA:13065]
Other members. Genes: MEF1 (BDQ12DRAFT_705476, A0A5C3MBN2)
